Organism: Brachypodium distachyon
Source: MapMan bin assignment (PLAZA 5.0)

Genes assigned to this bin (9):
- Bradi1g14391
- Bradi1g14425
- LOC100823610 (probable E3 ubiquitin-protein ligase ARI7)
- LOC100825265 (probable E3 ubiquitin-protein ligase ARI1)
- LOC100828310 (probable E3 ubiquitin-protein ligase ARI8)
- LOC100836835 (probable E3 ubiquitin-protein ligase ARI2)
- LOC100837207 (probable E3 ubiquitin-protein ligase ARI5)
- LOC100839541 (probable E3 ubiquitin-protein ligase ARI8)
- LOC100839573 (probable E3 ubiquitin-protein ligase ARI8)

MapMan bin: Protein homeostasis > ubiquitin-proteasome system > ubiquitin-fold protein conjugation > ubiquitin conjugation (ubiquitylation) > ubiquitin-ligase E3 activities > RBR-type E3 ligase activities > E3 ubiquitin ligase (RBR-Ariadne)
Identifier: 19.2.2.1.4.4.1
Parent bin: Protein homeostasis > ubiquitin-proteasome system > ubiquitin-fold protein conjugation > ubiquitin conjugation (ubiquitylation) > ubiquitin-ligase E3 activities > RBR-type E3 ligase activities
